Organism: Calamus simplicifolius
Source: MapMan bin assignment (PLAZA 5.0)

Genes assigned to this bin (1):
- CALSI_Maker00020906

MapMan bin: RNA processing > RNA modification > tRNA methylation > TRM8-TRM82 tRNA guanosine-methyltransferase complex > component TRM82
Identifier: 16.5.7.3.2
Parent bin: RNA processing > RNA modification > tRNA methylation > TRM8-TRM82 tRNA guanosine-methyltransferase complex
